# Base excision repair - Sphingobacterium zhuxiongii
KEGG pathway sphe03410
Organism: Sphingobacterium zhuxiongii (Prokaryotes > Bacteria > Bacteroidota > Sphingobacterium)
Derived from the reference map by orthology, which does not show that the pathway is active here.
Class: Genetic Information Processing > Replication and repair

Base excision repair (BER) is the predominant DNA damage repair pathway for the processing of small base lesions, derived from oxidation and alkylation damages. BER is normally defined as DNA repair initiated by lesion-specific DNA glycosylases and completed by either of the two sub-pathways: short-patch BER where only one nucleotide is replaced and long-patch BER where 2-13 nucleotides are replaced. Each sub-pathway of BER relies on the formation of protein complexes that assemble at the site of the DNA lesion and facilitate repair in a coordinated fashion. This process of complex formation appears to provide an increase in specificity and efficiency to the BER pathway, thereby facilitating the maintenance of genome integrity by preventing the accumulation of highly toxic repair intermediates.

## Genes
nth (GFH32_14990): endonuclease III [K10773; EC 3.2.2.-, 4.2.99.18]
GFH32_01205: uracil-DNA glycosylase [K03648; EC 3.2.2.27]
mutY (GFH32_16425): A/G-specific adenine glycosylase [K03575; EC 3.2.2.31]
GFH32_15965: DNA-3-methyladenine glycosylase I [K01246; EC 3.2.2.20]
xth (GFH32_01905): exodeoxyribonuclease III [K01142; EC 3.1.11.2]
GFH32_16640: hypothetical protein [K01142; EC 3.1.11.2]
polA (GFH32_17605): DNA polymerase I [K02335; EC 2.7.7.7]
recJ (GFH32_02640): single-stranded-DNA-specific exonuclease RecJ [K07462; EC 3.1.-.-]
ligA (GFH32_05730): NAD-dependent DNA ligase LigA [K01972; EC 6.5.1.2]
